Organism: Mesocestoides corti. Proteins placed by automatic annotation (unreviewed entries).

Sub-pathway: pyridoxal 5'-phosphate from pyridoxal
Step 1 of 1: pyridoxal kinase (EC 2.7.1.35). Genes: MCOS_LOCUS3811 (A0A3P6HH38)
  pyridoxal + ATP = pyridoxal 5'-phosphate + ADP + H(+) [RHEA:10224]
  pyridoxamine + ATP = pyridoxamine 5'-phosphate + ADP + H(+) [RHEA:25104]
  pyridoxine + ATP = pyridoxine 5'-phosphate + ADP + H(+) [RHEA:25108]

Pathway: pyridoxal 5'-phosphate salvage (cofactor metabolism) in Mesocestoides corti.
